Gut microbiome atlas model msp_0253, a genome-scale metabolic model of unclassified Bilophila (metagenomic species pangenome msp_0253): subsystems with one or two reactions
The model file names no subsystems; reactions are grouped by the subsystem or pathway that their identifiers have in BiGG, VMH, KEGG or MetaCyc, so a group may be only a fragment of its pathway.

(aminomethyl)phosphonate degradation
- H2O + PPi → 2 Phosphate + 2 H+ in the cytosol. Pyrophosphate phosphohydrolase (EC 3.6.1.1), no gene assigned.

pyruvate fermentation to acetate and lactate I
- NAD + CoA + Pyruvate → NADH + CO2 + Acetyl-CoA in the cytosol. pyruvate:NAD+ 2-oxidoreductase (CoA-acetylating) (EC 1.2.4.1, 1.8.1.4, 2.3.1.12, 1.2.1.51), no gene assigned.

superoxide radicals degradation
- 2 O2- → O2 + H2O2 in the cytosol. Superoxide:superoxide oxidoreductase (EC 1.15.1.1), no gene assigned.

D-Alanine metabolism
- L-Alanine ⇌ D-Alanine in the cytosol. L-Alanine racemase (EC 5.1.1.1), no gene assigned.
- ATP + 2 D-Alanine → ADP + Phosphate + H+ + Ala-Ala in the cytosol. D-AlanineD-Alanine ligase (ADP-forming) (EC 6.3.2.4), no gene assigned.

Lysine degradation
- L-Lysine + H+ → CO2 + Cadaverine in the cytosol. L-Lysine carboxy-lyase (EC 4.1.1.18), no gene assigned.
- H2O + NAD + 4-Trimethylammoniobutanal → NADH + 2 H+ + gamma-butyrobetaine in the cytosol. 4-Trimethylammoniobutanal:NAD+ 1-oxidoreductase (EC 1.2.1.3, 1.2.1.47), no gene assigned.

S-methyl-5-thio-alpha-D-ribose 1-phosphate degradation II
- MTTL + O-Acetyl-L-homoserine → Acetate + L-Methionine + H+ in the cytosol. O-Acetyl-L-homoserine acetate-lyase (adding methanethiol) (EC 2.5.1.49, 4.2.99.10), no gene assigned.

Carbon fixation in photosynthetic organisms
- D-fructose-6-phosphate + Glyceraldehyde3-phosphate ⇌ D-Xylulose5-phosphate + D-Erythrose4-phosphate in the cytosol. D-Fructose 6-phosphate:D-glyceraldehyde-3-phosphate glycolaldehyde (EC 2.2.1.1), no gene assigned.
- Sedoheptulose 1,7-bisphosphate ⇌ Glycerone-phosphate + D-Erythrose4-phosphate in the cytosol. Sedoheptulose 1,7-bisphosphate D-glyceraldehyde-3-phosphate-lyase (EC 4.1.2.13), no gene assigned.

Synthesis and degradation of ketone bodies
- HMG-CoA ⇌ Acetyl-CoA + Acetoacetate in the cytosol. (S)-3-Hydroxy-3-methylglutaryl-CoA acetoacetate-lyase (EC 4.1.3.4), no gene assigned.

Biosynthesis of siderophore group nonribosomal peptides
- NAD + 2,3-Dihydroxy-2,3-dihydrobenzoate → NADH + H+ + 2,3-Dihydroxybenzoate in the cytosol. 2,3-dihydro-2,3-dihydroxybenzoate:NAD+ oxidoreductase (EC 1.3.1.28), no gene assigned.

superpathway of (Kdo)2-lipid A biosynthesis
- D-Arabinose5-phosphate ⇌ D-Ribulose5-phosphate in the cytosol. D-Arabinose-5-phosphate ketol-isomerase (EC 5.3.1.13), no gene assigned.

succinoglycan biosynthesis
- UDP-galactose + Undecaprenylphosphate ⇌ UMP + alpha-D-Galactosyl-diphosphoundecaprenol in the cytosol. UDP galactose:undecaprenyl-phosphate galactose phosphotransferase (EC 2.7.8.6), no gene assigned.

L-idonate degradation
- NADH + H+ + 5-Dehydrogluconate → NAD + GLCN in the cytosol. D-Gluconate:NAD+ 5-oxidoreductase (EC 1.1.1.69), no gene assigned.
- NADPH + H+ + 5-Dehydrogluconate → NADP + GLCN in the cytosol. D-Gluconate:NADP+ 5-oxidoreductase (EC 1.1.1.69), no gene assigned.

sedoheptulose bisphosphate bypass
- ATP + Sedoheptulose7-phosphate → ADP + Sedoheptulose 1,7-bisphosphate in the cytosol. ATP:Sedoheptulose 7-phosphate 1-phosphotransferase (EC 2.7.1.11), no gene assigned.

L-lysine biosynthesis I
- Pyruvate + L-Aspartate4-semialdehyde → 2 H2O + H+ + Dihydrodipicolinate in the cytosol. L-Aspartate-4-semialdehyde hydro-lyase (adding pyruvate and (EC 4.2.1.52), no gene assigned.

C5-Branched dibasic acid metabolism
- ATP + CoA + Itaconate ⇌ ADP + Phosphate + Itaconyl-CoA in the cytosol. Itaconate:CoA ligase (ADP-forming) (EC 6.2.1.5), no gene assigned.

phenylmercury acetate degradation
- NADP + Hg → NADPH + H+ + Hg2+ in the cytosol. Hg:NADP+ oxidoreductase (EC 1.16.1.1), no gene assigned.

methylglyoxal degradation VI
- NADH + H+ + D-Lactaldehyde → NAD + (R)-1,2-Propanediol in the cytosol. (R)-Propane-1,2-diol:NAD+ oxidoreductase (EC 1.1.1.77), no gene assigned.

Biotin metabolism
- ATP + CO2 + 7-8-Diaminononanoate → ADP + Phosphate + 3 H+ + Dethiobiotin in the cytosol. 7,8-Diaminononanoate:carbon-dioxide cyclo-ligase (EC 6.3.3.3), no gene assigned.
- 7-8-Diaminononanoate + S-Adenosyl-4-methylthio-2-oxobutanoate → S-Adenosyl-L-methionine + 8-Amino-7-oxononanoate in the cytosol. S-Adenosyl-L-methionine:8-amino-7-oxononanoate aminotransferase (EC 2.6.1.62), no gene assigned.

Sphingolipid metabolism
- H2O + LacCer → beta D-Galactose + Glucocerebroside in the cytosol. beta-D-Galactosyl-1,4-beta-D-glucosylceramide galactohydrolase (EC 3.2.1.23), no gene assigned.

Caprolactam degradation
- H2O + 2-Oxepanone → H+ + 6-Hydroxyhexanoate in the cytosol. epsilon-Caprolactone lactonohydrolase (EC 3.1.1.17), no gene assigned.

4-hydroxyphenylacetate degradation
- H+ + 5-Carboxy-2-oxohept-3-enedioate → CO2 + 2-Oxohept-3-enedioate in the cytosol. 5-Oxopent-3-ene-1,2,5-tricarboxylate carboxy-lyase (EC 4.1.1.68), no gene assigned.

D-Arginine and D-ornithine metabolism
- H2O + NADP + 2,4-Diaminopentanoate ⇌ NADPH + NH3 + H+ + 2-Amino-4-oxopentanoate in the cytosol. D-threo-2,4-diaminopentanoate:NADP+ oxidoreductase(phosphorylating) (EC 1.2.1.12, 1.4.1.12), no gene assigned.

enterobacterial common antigen biosynthesis
- 2-Oxoglutarate + dTDP-4-amino-4,6-dideoxy-D-galactose → L-Glutamate + dTDP-4-oxo-6-deoxy-D-glucose in the cytosol. dTDP-4-amino-4,6-dideoxy-D-galactose:2-oxoglutarate aminotransferase (EC 2.6.1.59, 2.6.1.33), no gene assigned.

Aminobenzoate degradation
- NADPH + H+ + Chinone → NADP + Quinol in the cytosol. NADPH:p-benzoquinone oxidoreductase (EC 1.6.5.6, 1.6.5.2), no gene assigned.

Butirosin and neomycin biosynthesis
- NADH + FMN + H+ → NAD + FMNH2 in the cytosol. FMNH2:NAD+ oxidoreductase (EC 1.5.1.29), no gene assigned.
- NADPH + FMN + H+ → NADP + FMNH2 in the cytosol. FMNH2:NADP+ oxidoreductase (EC 1.5.1.29), no gene assigned.

Indole alkaloid biosynthesis
- H2O + Polyneuridine aldehyde ⇌ CO2 + Methanol + 16-Epivellosimine in the cytosol. polyneuridine aldehyde hydrolase (decarboxylating) (EC 3.1.1.78), no gene assigned.

Limonene and pinene degradation
- H2O + NAD + Perillaldehyde → NADH + 2 H+ + Perillic acid in the cytosol. Aldehyde:NAD+ oxidoreductase (EC 1.2.1.3), no gene assigned.
- H2O + (4S,7R)-4-Isopropenyl-7-methyl-2-oxo-oxepanone → (3S)-6-Hydroxy-3-isopropenyl-heptanoate in the cytosol. 4-isopropenyl-7-methyloxepan-2-one lactonohydrolase (EC 3.1.1.83), no gene assigned.

Biosynthesis of ansamycins
- ribose-5-phosphate + Aminofructose 6-phosphate → Sedoheptulose7-phosphate + Iminoerythrose 4-phosphate in the cytosol. sedoheptulose-7-phosphate:D-glyceraldehyde-3-phosphate (EC 2.2.1.1), no gene assigned.

Bisphenol degradation
- Acetate + Quinol → H2O + 4-Hydroxyphenylacetate in the cytosol. aryl-ester hydrolase (EC 3.1.1.2), no gene assigned.

Naphthalene degradation
- NADH + H+ + 1-Naphthaldehyde → NAD + 1-Naphthalenemethanol in the cytosol. alcohol:NAD+ oxidoreductase (EC 1.1.1.1), no gene assigned.
- NADH + H+ + 2-Naphthaldehyde → NAD + (2-Naphthyl)methanol in the cytosol. alcohol:NAD+ oxidoreductase (EC 1.1.1.1), no gene assigned.

adenosylcobalamin biosynthesis II (aerobic)
- S-Adenosyl-homocysteine + H+ + Precorrin 2 → S-Adenosyl-L-methionine + Precorrin 1 in the cytosol. S-adenosyl-L-methionine:precorrin-1 C-methyltransferase (EC 2.1.1.107), no gene assigned.
- S-Adenosyl-homocysteine + H+ + Precorrin 1 → S-Adenosyl-L-methionine + UroporphyrinogenIII in the cytosol. S-adenosyl-L-methionine:uroporphyrinogen-III C-methyltransferase (EC 2.1.1.107), no gene assigned.

long-chain fatty acid activation
- ATP + CoA + H+ + Myristic acid → PPi + AMP + Myristoyl-CoA in the cytosol. fatty-acid--CoA ligase (tetradecanoate) (EC 6.2.1.3), no gene assigned.

Fatty Acid Degradation
- NADH + H+ + RCHO → NAD + 1-Alcohol in the cytosol. primary_alcohol:NAD+ oxidoreductase (EC 1.1.1.1, 1.1.1.71), no gene assigned.
- NAD + Reduced rubredoxin ⇌ NADH + H+ + Oxidized rubredoxin in the cytosol. Rubredoxin:NAD+ oxidoreductase (EC 1.18.1.1, 1.18.1.4), no gene assigned.

hydrogen oxidation II (aerobic, NAD)
- NAD + H2 → NADH + H+ in the cytosol. Hydrogen:NAD+ oxidoreductase (EC 1.12.1.2), no gene assigned.

N-Glycan biosynthesis
- GDP-mannose + Dolichyl phosphate ⇌ GDP + Dolichyl phosphate D-mannose in the cytosol. GDPmannose:dolichyl-phosphate O-beta-D-mannosyltransferase (EC 2.4.1.83), no gene assigned.

hydrogen oxidation III (anaerobic, NADP)
- NADP + H2 → NADPH + H+ in the cytosol. hydrogen:NADP+ oxidoreductase (EC 1.12.1.2), no gene assigned.

UREA CYCLE
- 2 ATP + NH3 + H2CO3 → 2 ADP + Phosphate + H+ + Carbamoylphosphate in the cytosol. rxn07456 (EC 6.3.5.5), no gene assigned.

vancomycin resistance I
- H2O + Ala-Ala ⇌ 2 D-Alanine in the cytosol. D-Ala-D-Ala dipeptidase (EC 3.4.13.22, 3.4.17.14), no gene assigned.

Biosynthesis of unsaturated fatty acids
- NADPH + H+ + 3-Oxostearoyl-CoA → NADP + 3-Hydroxystearoyl-CoA in the cytosol. rxn07573 (EC 1.1.1.-), no gene assigned.

Lipoic acid metabolism
- ATP + H+ + Lipoate ⇌ PPi + Lipoyl-AMP in the cytosol. ATP:lipoate adenylyltransferase (EC 2.7.7.63), no gene assigned.
- Lipoyl-AMP + Apoprotein → AMP + H+ + Protein N6-(lipoyl)lysine in the cytosol. rxn07585 (EC 2.7.7.63), no gene assigned.

heptadecane biosynthesis
- ATP + H+ + ocdca + ACP ⇌ PPi + AMP + Octadecanoyl-ACP in the cytosol. acyl-[acyl-carrier-protein] synthetase  (n-C18:0) (EC 6.2.1.20), no gene assigned.

9-decynoate biosynthesis
- ATP + H+ + Decanoate + ACP ⇌ PPi + AMP + Decanoyl-ACP in the cytosol. acyl-[acyl-carrier-protein] synthetase  (n-C10:0) (EC 6.2.1.20), no gene assigned.

superpathway of cytosolic glycolysis (plants), pyruvate dehydrogenase and TCA cycle
- NAD + CoA + 2-Oxoglutarate → NADH + CO2 + Succinyl-CoA in the cytosol. 2-Oxogluterate dehydrogenase (EC 1.2.4.2, 1.8.1.4, 2.3.1.61), no gene assigned.

superpathway of fatty acid biosynthesis II (plant)
- NADH + H+ + (2E)-Hexadecenoyl-[acp] → NAD + Palmitoyl-ACP in the cytosol. enoyl-[acyl-carrier-protein] reductase (NADH) (n-C16:0) (EC 1.3.1.9), no gene assigned.

palmitate biosynthesis I (animals and fungi)
- NADPH + H+ + (2E)-Hexadecenoyl-[acp] → NADP + Palmitoyl-ACP in the cytosol. enoyl-[acyl-carrier-protein] reductase (NADPH) (n-C16:0) (EC 1.3.1.10), no gene assigned.

superpathway of methylglyoxal degradation
- D-Lactate + Ubiquinone-8 → Pyruvate + Ubiquinol-8 in the cytosol. D-lactate dehydrogenase (EC 1.1.2.4), no gene assigned.

spermine and spermidine degradation I
- Acetyl-CoA + Spermidine → CoA + H+ + N1-Acetylspermidine in the cytosol. Spermidine acetyltransferase (EC 2.3.1.57), no gene assigned.

Xylene degradation
- NAD + CoA + Propanal → NADH + H+ + Propionyl-CoA in the cytosol. methylmalonate-semialdehyde dehydrogenase (propanol) (EC 1.2.1.27), no gene assigned.

superpathway of phospholipid biosynthesis I (bacteria)
- Glycerol-3-phosphate + strcoa → CoA + 1-octadecanoyl-sn-glycerol 3-phosphate in the cytosol. stearoyl-glycerol-3-phosphate O-acyltransferase (EC 2.3.1.15), no gene assigned.

Phosphonate and phosphinate metabolism
- Acetyl-CoA + Demethylphosphinothricin ⇌ CoA + N-Adpt in the cytosol. acetyl-CoA:demethylphosphinothricin N-acetyltransferase (EC 2.3.1.-, 2.3.1.183), no gene assigned.

sulfide oxidation III (persulfide dioxygenase)
- H2O + O2 + S-Sulfanylglutathione → GSH + Sulfite in the cytosol. S-sulfanylglutathione:oxygen oxidoreductase (EC 1.13.11.18), no gene assigned.

ATP biosynthesis
- ADP [cytosol] + Phosphate [cytosol] + 4 H+ [extracellularC] → H2O [cytosol] + ATP [cytosol] + 3 H+ [cytosol]. ATP synthase (four protons for one ATP) (periplasm) (EC 3.6.3.14, 7.1.2.2), no gene assigned.

L-leucine degradation I
- ADP + Phosphate + Isovaleryl-CoA → ATP + CoA + Isovaleric acid in the cytosol. 4-Methyl-2-oxopentanoate:NAD+ oxidoreductase (EC 1.2.1.25), no gene assigned.